Glycolysis in Photorhabdus hindustanensis

Class: Carbohydrate degradation. Proteins placed by automatic annotation (unreviewed entries).

Sub-pathway: D-glyceraldehyde 3-phosphate and glycerone phosphate from D-glucose
Step 2 of 4: glucose-6-phosphate isomerase (EC 5.3.1.9). Genes: pgi (C6H66_01020, A0A2S8Q9E0)
  alpha-D-glucose 6-phosphate = beta-D-fructose 6-phosphate [RHEA:11816]
Step 3 of 4: 6-phosphofructokinase (EC 2.7.1.11). Genes: pfkA (C6H66_14345, A0A2S8PZY3)
  beta-D-fructose 6-phosphate + ATP = beta-D-fructose 1,6-bisphosphate + ADP + H(+) [RHEA:16109]
Step 4 of 4: fructose-bisphosphate aldolase (EC 4.1.2.13). Genes: C6H66_21070 (A0A2S8PVT4)
  beta-D-fructose 1,6-bisphosphate = D-glyceraldehyde 3-phosphate + dihydroxyacetone phosphate [RHEA:14729]

Sub-pathway: D-glyceraldehyde 3-phosphate from glycerone phosphate
Step 1 of 1: triose-phosphate isomerase (EC 5.3.1.1). Genes: tpiA (C6H66_14335, A0A2S8PZX0)
  D-glyceraldehyde 3-phosphate = dihydroxyacetone phosphate [RHEA:18585]

Sub-pathway: pyruvate from D-glyceraldehyde 3-phosphate
Step 2 of 5: phosphoglycerate kinase (EC 2.7.2.3). Genes: pgk (C6H66_21065, A0A2S8PVT8)
  (2R)-3-phosphoglycerate + ATP = (2R)-3-phospho-glyceroyl phosphate + ADP [RHEA:14801]
Step 3 of 5: phosphoglycerate mutase (2,3-diphosphoglycerate-dependent) (EC 5.4.2.11); phosphoglycerate mutase (2,3-diphosphoglycerate-independent) (EC 5.4.2.12). Genes: gpmB (C6H66_07280, A0A0A0CLK6), gpmA (C6H66_20615, A0A2S8PW61)
  (2R)-2-phosphoglycerate = (2R)-3-phosphoglycerate [RHEA:15901]
Step 4 of 5: phosphopyruvate hydratase (EC 4.2.1.11). Genes: eno (C6H66_19575, A0A2S8PWH0)
  (2R)-2-phosphoglycerate = phosphoenolpyruvate + H2O [RHEA:10164]
Step 5 of 5: pyruvate kinase (EC 2.7.1.40). Genes: pyk (C6H66_09050, A0A2S8Q2N4), C6H66_06725 (A0A2S8Q500)
  pyruvate + ATP = phosphoenolpyruvate + ADP + H(+) [RHEA:18157]
